D-alanine biosynthesis in Leptospira ognonensis

Class: Amino-acid biosynthesis. Proteins placed by automatic annotation (unreviewed entries).

Sub-pathway: D-alanine from L-alanine
Step 1 of 1: alanine racemase (EC 5.1.1.1). Genes: alr (EHQ58_04790, A0A4R9KB28)
  L-alanine = D-alanine [RHEA:20249]
